One subsystem of EMBL GEMs Bradyrhizobium erythrophlei GAS478, a genome-scale metabolic model of Bradyrhizobium erythrophlei GAS478: 8 reactions and 7 genes.
The model file names no subsystems; reactions are grouped by the subsystem or pathway that their identifiers have in BiGG, VMH, KEGG or MetaCyc, so a group may be only a fragment of its pathway.

reaction | equation | compartment | EC | gene rule | PMID
4 hydroxyphenylacetate 3 monooxygenase FADH2 | Flavin adenine dinucleotide reduced + O2 + 4-Hydroxyphenylacetate -> Flavin adenine dinucleotide oxidized + H2O + 3-4-Dihydroxyphenylacetate | cytosol | 1.14.14.9 | WP_074274622.1 | -
3 4 dihydroxyphenylacetate 2 3 dioxygenase | O2 + 3-4-Dihydroxyphenylacetate -> H+ + 2-Hydroxy-5-carboxymethylmuconate-Semialdehyde | cytosol | 1.13.11.15 | - | -
4 carboxy 2 hydroxymuconate 6 semialdehyde dehydrogenase | H2O + Nicotinamide adenine dinucleotide + 2-Hydroxy-5-carboxymethylmuconate-Semialdehyde -> 2 H+ + Nicotinamide adenine dinucleotide - reduced + 5-Carboxymethyl-2-hydroxymuconate | cytosol | 1.2.1.60 | WP_074280783.1 | -
5 carboxymethyl 2 hydroxymuconate delta isomerase | 5-Carboxymethyl-2-hydroxymuconate -> 5-Carboxy-2-oxohept-3-enedioate | cytosol | 5.3.3.10 | WP_074280784.1 | -
5 carboxy 2 oxohept 3 enedioate decarboxylation | H+ + 5-Carboxy-2-oxohept-3-enedioate -> CO2 + 2-Hydroxyhepta-2-4-dienedioate | cytosol | - | WP_074270950.1 | -
2hh24dd hydratase | H2O + 2-Hydroxyhepta-2-4-dienedioate -> 4-Hydroxy-2-ketopimelate | cytosol | - | WP_074278439.1 or WP_074280786.1 | -
4h2kpi Lyase | 4-Hydroxy-2-ketopimelate -> Pyruvate + Succinic semialdehyde | cytosol | 4.1.2.52 | WP_074280795.1 | -
4 hydroxyphenylacetate 3 monooxygenase nadh | H+ + Nicotinamide adenine dinucleotide - reduced + O2 + 4-Hydroxyphenylacetate -> H2O + Nicotinamide adenine dinucleotide + 3-4-Dihydroxyphenylacetate | cytosol | 1.14.14.9 | WP_074274622.1 | -

Genes: WP_074278439.1, WP_074280786.1, WP_074280795.1, WP_074274622.1, WP_074280783.1, WP_074280784.1, WP_074270950.1

Subsystem: 4 hydroxyphenylacetate catabolism